Oxidative phosphorylation in Bacillus thermotolerans

Class: Energy metabolism. Proteins placed by automatic annotation (unreviewed entries).

Member: cytochrome-c oxidase (EC 7.1.1.9). Genes: QY95_00084 (A0A0F5I1T1)
  4 Fe(II)-[cytochrome c] + O2 + 8 H(+)(in) = 4 Fe(III)-[cytochrome c] + 2 H2O + 4 H(+)(out) [RHEA:11436]
Member. Genes: QY95_00584 (A0A0F5I9B7)
  2 a quinol + O2 = 2 a quinone + 2 H2O [RHEA:55376]
